Pentose phosphate pathway in Owenweeksia hongkongensis DSM 17368

Genome GCF_000236705.1 (Bacteroidota); 3 of 8 orthologous groups present.

- Rpe, Ribulose-5-phosphate 3-epimerase (COG0036; EC 5.1.3.1): OWEHO_RS07480 (WP_014201866.1, 215 aa)
  D-ribulose 5-phosphate = D-xylulose 5-phosphate
- RpiB, Ribose 5-phosphate isomerase B (COG0698; EC 5.3.1.6): OWEHO_RS11390 (WP_014202628.1, 144 aa)
  aldehydo-D-ribose 5-phosphate = D-ribulose 5-phosphate
- TalB, Transaldolase (COG0176; EC 2.2.1.2): OWEHO_RS04230 (WP_014201230.1, 218 aa)
  D-sedoheptulose 7-phosphate + D-glyceraldehyde 3-phosphate = D-erythrose 4-phosphate + beta-D-fructose 6-phosphate
Not found in this genome: Zwf (COG0364), Pgl (COG0363), Gnd (COG0362), RpiA (COG0120), TktA (COG0021)
